Glyoxylate and dicarboxylate metabolism - Rickettsia asiatica
KEGG pathway ras00630
Organism: Rickettsia asiatica (Prokaryotes > Bacteria > Alphaproteobacteria > Rickettsia)
Projected from a reference pathway through KEGG orthologs, so not all of it need apply to this organism.
Class: Metabolism > Carbohydrate metabolism

## Glyoxylate cycle (module M00012, partly present)
1. Acetyl-CoA + Oxaloacetate <=> Citrate. Citrate + CoA <=> Acetyl-CoA + H2O + Oxaloacetate (R00351, EC 2.3.3.1). Catalysed by citrate synthase: gltA (RAS_14540).
2. Citrate <=> cis-Aconitate. Citrate <=> cis-Aconitate + H2O (R01325, EC 4.2.1.3). Catalysed by aconitate hydratase A / 2-methylisocitrate dehydratase: acnA (RAS_13670).
3. cis-Aconitate <=> Isocitrate. Isocitrate <=> cis-Aconitate + H2O (R01900, EC 4.2.1.3). Catalysed by aconitate hydratase A / 2-methylisocitrate dehydratase: acnA.
4. Isocitrate => Glyoxylate. Reaction R00479. No gene is listed for this step.
5. Acetyl-CoA + Glyoxylate => (S)-Malate. Reaction R00472 or R00473 then R10612. No gene is listed for this step.
6. (S)-Malate <=> Oxaloacetate. (S)-Malate + NAD+ <=> Oxaloacetate + NADH + H+ (R00342, EC 1.1.1.37). Catalysed by malate dehydrogenase: mdh (RAS_07440).

## Further reactions
  Acetoacetyl-CoA => (R)-3-Hydroxybutanoyl-CoA. (R)-3-Hydroxybutanoyl-CoA + NADP+ <=> Acetoacetyl-CoA + NADPH + H+ (R01977, EC 1.1.1.36). Catalysed by acetoacetyl-CoA reductase: RAS_02300.
  Propanoyl-CoA => (S)-Methylmalonyl-CoA. ATP + Propanoyl-CoA + HCO3- <=> ADP + Orthophosphate + (S)-Methylmalonyl-CoA (R01859, EC 6.4.1.3). Catalysed by propionyl-CoA carboxylase alpha subunit: RAS_10680; propionyl-CoA carboxylase beta subunit: RAS_10690.
  Glycine => L-Serine. 5,10-Methylenetetrahydrofolate + Glycine + H2O <=> Tetrahydrofolate + L-Serine (R00945, EC 2.1.2.1). Catalysed by glycine hydroxymethyltransferase: glyA (RAS_12690).
  Glycine => Ammonia. Glycine + Tetrahydrofolate + NAD+ <=> 5,10-Methylenetetrahydrofolate + Ammonia + CO2 + NADH + H+ (R01221, EC 1.4.1.27). Catalysed by dihydrolipoyl dehydrogenase: RAS_05020, RAS_13730.
  L-Glutamate => L-Glutamine. ATP + L-Glutamate + Ammonia <=> ADP + Orthophosphate + L-Glutamine (R00253, EC 6.3.1.2). Catalysed by glutamine synthetase: RAS_05750.
